One subsystem of AGORA2 Brevundimonas bacteroides DSM 4726, a genome-scale metabolic model of Brevundimonas bacteroides DSM 4726, version 2.01: 15 reactions and 13 genes.

reaction | equation | compartment | EC | gene rule | PMID
3-deoxy-D-arabino-heptulosonate 7-phosphate synthetase | D-Erythrose 4-phosphate + H2O + Phosphoenolpyruvate → 2-Dehydro-3-deoxy-D-arabino-heptonate 7-phosphate + phosphate | cytosol | 4.1.2.15 | unknown gene and g.240103.CDS.929 and unknown gene | -
3-dehydroquinate synthase | 2-Dehydro-3-deoxy-D-arabino-heptonate 7-phosphate → 3-Dehydroquinate + phosphate | cytosol | 4.2.3.4 | g.240103.CDS.562 | -
3-dehydroquinate dehydratase, irreversible | 3-Dehydroquinate → 3-Dehydroshikimate + H2O | cytosol | 4.2.1.10 | g.240103.CDS.1514 | -
shikimate dehydrogenase | 3-Dehydroshikimate + H+ + NADPH ⇌ NADP+ + Shikimate | cytosol | 1.1.1.25 | g.240103.CDS.2548 | -
shikimate kinase | ATP + Shikimate → ADP + H+ + Shikimate 5-phosphate | cytosol | 2.7.1.71 | g.240103.CDS.670 | -
3-phosphoshikimate 1-carboxyvinyltransferase | Phosphoenolpyruvate + Shikimate 5-phosphate ⇌ 5-O-(1-Carboxyvinyl)-3-phosphoshikimate + phosphate | cytosol | 2.5.1.19 | g.240103.CDS.2917 | -
chorismate synthase | 5-O-(1-Carboxyvinyl)-3-phosphoshikimate → chorismate + phosphate | cytosol | 4.2.3.5 | g.240103.CDS.3100 | -
L-arogenate:2-oxoglutarate aminotransferase | L-Arogenate + Oxaloacetate ⇌ L-aspartate + Prephenate | cytosol | 2.6.1.57 | g.240103.CDS.2943 | -
prephenate dehydratase | H+ + Prephenate → CO2 + H2O + keto-phenylpyruvate | cytosol | 4.2.1.51 | g.240103.CDS.271 | -
Phenylalanine Transaminase | 2-Oxoglutarate + L-phenylalanine ⇌ L-glutamate + keto-phenylpyruvate | cytosol | 2.6.1.1, 2.6.1.42, 2.6.1.5, 2.6.1.57, 2.6.1.58, 2.6.1.9 | g.240103.CDS.2943 and g.240103.CDS.2943 | -
Phenylpyruvate:Oxygen Oxidoreductase (Hydroxylating, Decarboxylating) | O2 + keto-phenylpyruvate → 2-Hydroxyphenylacetate + CO2 | cytosol | 1.13.11.27 | g.240103.CDS.2482 or g.240103.CDS.2482 | -
2-oxopent-4-enoate hydratase | H2O + 2-Oxopent-4-enoate → 4-Hydroxy-2-oxopentanoate | cytosol | 4.2.1.80 | g.240103.CDS.1627 | -
L-Phenylalanine,tetrahydrobiopterin:oxygen oxidoreductase | O2 + L-phenylalanine + 5,6,7,8-tetrahydrobiopterin → 6,7-dihydrobiopterin + H2O + L-tyrosine | cytosol | 1.14.16.1 | g.240103.CDS.3025 | -
L-Phenylalanine, Tetrahydrobiopterin:Oxygen Oxidoreductase (4-Hydroxylating) | O2 + L-phenylalanine + 5,6,7,8-tetrahydrobiopterin → 4a-hydroxytetrahydrobiopterin + L-tyrosine | cytosol | - | g.240103.CDS.3025 | -
L-Phenylalanine Carboxy-Lyase | H+ + L-phenylalanine → CO2 + 2-phenylethanamine | cytosol | 4.1.1.28, 4.1.1.53 | g.240103.CDS.1108 | -

Genes: g.240103.CDS.3100, g.240103.CDS.929, g.240103.CDS.562, g.240103.CDS.1514, g.240103.CDS.2943, g.240103.CDS.1627, g.240103.CDS.3025, g.240103.CDS.1108, g.240103.CDS.271, g.240103.CDS.2482, g.240103.CDS.2917, g.240103.CDS.2548, g.240103.CDS.670

Subsystem: Phenylalanine metabolism